Organism: Musa acuminata
Source: MapMan bin assignment (PLAZA 5.0)

Genes assigned to this bin (3):
- Ma01_g14940
- Ma05_g16190
- Ma08_g17270

MapMan bin: Multi-process regulation > phosphatidylinositol and inositol phosphate system > biosynthesis > myo-inositol-1-phosphate synthase (MIPS)
Identifier: 27.5.1.3
Parent bin: Multi-process regulation > phosphatidylinositol and inositol phosphate system > biosynthesis
